A KEGG organism pathway
Organism: Christiangramia forsetii (Prokaryotes > Bacteria > Bacteroidota > Christiangramia)
Projected from a reference pathway through KEGG orthologs, so not all of it need apply to this organism.

Reaction sequence 1:
Step 1: Phosphoenolpyruvate + CO2 => Oxaloacetate. Orthophosphate + Oxaloacetate <=> H2O + Phosphoenolpyruvate + CO2 (R00345, EC 4.1.1.31). Catalysed by phosphoenolpyruvate carboxylase: ppc (GFO_1487).
Step 2: Oxaloacetate => (S)-Malate. (S)-Malate + NAD+ <=> Oxaloacetate + NADH + H+ (R00342, EC 1.1.1.37). Catalysed by malate dehydrogenase: mdh (GFO_2747).

Reaction sequence 2 (genes listed for only part of it):
Step 1: CO2 + D-Ribulose 1,5-bisphosphate => 3-Phospho-D-glycerate. Reaction R00024. No gene is listed for this step.
Step 2: 3-Phospho-D-glycerate => 3-Phospho-D-glyceroyl phosphate. ATP + 3-Phospho-D-glycerate <=> ADP + 3-Phospho-D-glyceroyl phosphate (R01512, EC 2.7.2.3). Catalysed by phosphoglycerate kinase: pgk (GFO_3294).
Step 3: 3-Phospho-D-glyceroyl phosphate => D-Glyceraldehyde 3-phosphate. D-Glyceraldehyde 3-phosphate + Orthophosphate + NAD+ <=> 3-Phospho-D-glyceroyl phosphate + NADH + H+ (R01061, EC 1.2.1.12). Catalysed by glyceraldehyde 3-phosphate dehydrogenase (phosphorylating): gap (GFO_0622), gapA (GFO_2130), gap (GFO_2704).
Step 4: D-Glyceraldehyde 3-phosphate <=> Glycerone phosphate (R01015, EC 5.3.1.1). Catalysed by triosephosphate isomerase (TIM): tpiA (GFO_0432).
Step 5: D-Glyceraldehyde 3-phosphate + Glycerone phosphate => D-Fructose 1,6-bisphosphate. D-Fructose 1,6-bisphosphate <=> Glycerone phosphate + D-Glyceraldehyde 3-phosphate (R01068, EC 4.1.2.13). Catalysed by fructose-bisphosphate aldolase, class II: fbaA (GFO_0384).
Step 6: D-Fructose 1,6-bisphosphate => D-Fructose 6-phosphate. D-Fructose 1,6-bisphosphate + H2O <=> D-Fructose 6-phosphate + Orthophosphate (R00762, EC 3.1.3.11). Catalysed by fructose-1,6-bisphosphatase I: fbp (GFO_1163), fbp (GFO_3521).
Step 7: D-Fructose 6-phosphate + D-Glyceraldehyde 3-phosphate <=> D-Erythrose 4-phosphate + D-Xylulose 5-phosphate (R01067, EC 2.2.1.1). Catalysed by transketolase: GFO_0594, GFO_0595, tktA (GFO_0703), tktB (GFO_0704).
Step 8: D-Erythrose 4-phosphate + Glycerone phosphate => Sedoheptulose 1,7-bisphosphate. Sedoheptulose 1,7-bisphosphate <=> Glycerone phosphate + D-Erythrose 4-phosphate (R01829, EC 4.1.2.13). Catalysed by fructose-bisphosphate aldolase, class II: fbaA.
Step 9: From the product of step 7: D-Erythrose 4-phosphate + D-Fructose 6-phosphate => Sedoheptulose 7-phosphate + D-Glyceraldehyde 3-phosphate. Sedoheptulose 7-phosphate + D-Glyceraldehyde 3-phosphate <=> D-Erythrose 4-phosphate + D-Fructose 6-phosphate (R08575, EC 2.2.1.2). Catalysed by transaldolase: tal (GFO_0702), tal (GFO_2258).
Step 10: From the product of step 8: Sedoheptulose 1,7-bisphosphate => Sedoheptulose 7-phosphate. Reaction R01845. No gene is listed for this step.
Step 11: Sedoheptulose 7-phosphate + D-Glyceraldehyde 3-phosphate <=> D-Ribose 5-phosphate + D-Xylulose 5-phosphate (R01641, EC 2.2.1.1). Catalysed by transketolase: GFO_0594, GFO_0595, tktA, tktB.
Step 12: D-Ribose 5-phosphate <=> D-Ribulose 5-phosphate (R01056, EC 5.3.1.6). Catalysed by ribose 5-phosphate isomerase B: GFO_3314.
Step 13: From the product of step 11: D-Xylulose 5-phosphate => D-Ribulose 5-phosphate. D-Ribulose 5-phosphate <=> D-Xylulose 5-phosphate (R01529, EC 5.1.3.1). Catalysed by ribulose-phosphate 3-epimerase: cbbE (GFO_0377).
Step 14: D-Ribulose 5-phosphate => D-Ribulose 1,5-bisphosphate. Reaction R01523. No gene is listed for this step.

Further reactions:
* Oxaloacetate => Phosphoenolpyruvate. ATP + Oxaloacetate <=> ADP + Phosphoenolpyruvate + CO2 (R00341, EC 4.1.1.49). Catalysed by phosphoenolpyruvate carboxykinase (ATP): pckA (GFO_0105).
* (S)-Malate <=> Pyruvate + CO2. (S)-Malate + NADP+ <=> Pyruvate + CO2 + NADPH + H+ (R00216, EC 1.1.1.40). Catalysed by malate dehydrogenase (oxaloacetate-decarboxylating)(NADP+): maeB (GFO_0179).

Compounds on the reference map, across all species:
H2O; CO2; Pyruvate; Oxaloacetate; L-Alanine; L-Aspartate; Phosphoenolpyruvate; D-Fructose 6-phosphate; Glycerone phosphate; D-Ribose 5-phosphate; D-Glyceraldehyde 3-phosphate; (S)-Malate; 3-Phospho-D-glycerate; D-Ribulose 5-phosphate; D-Xylulose 5-phosphate; 3-Phospho-D-glyceroyl phosphate; D-Erythrose 4-phosphate; D-Fructose 1,6-bisphosphate; Sedoheptulose 1,7-bisphosphate; D-Ribulose 1,5-bisphosphate; Sedoheptulose 7-phosphate

The pathway described above: Carbon fixation in photosynthetic organisms - Christiangramia forsetii
KEGG pathway gfo00710
Class: Metabolism > Energy metabolism

Modules complete in this genome:
* CAM (Crassulacean acid metabolism), dark (M00168)

Related pathways:
* Glycolysis / Gluconeogenesis; Phenylalanine, tyrosine and tryptophan biosynthesis; Glyoxylate and dicarboxylate metabolism; Other carbon fixation pathways
